Organism: Cardamine hirsuta
Source: MapMan bin assignment (PLAZA 5.0)

Genes assigned to this bin (1):
- CARHR202380

MapMan bin: RNA processing > organelle machinery > RNA modification > rRNA methylation > rRNA methyltransferase (CMAL)
Identifier: 16.11.3.2.1
Parent bin: RNA processing > organelle machinery > RNA modification > rRNA methylation
